EMBL GEMs Thioclava nitratireducens 25B10 4: Lysine biosynthesis
Organism: Thioclava nitratireducens 25B10 4
3 reactions and 2 genes.
The model file names no subsystems; reactions are grouped by the subsystem or pathway that their identifiers have in BiGG, VMH, KEGG or MetaCyc, so a group may be only a fragment of its pathway.

reaction | equation | compartment | EC | gene rule | PMID
L-2,3,4,5-tetrahydrodipicolinate N2-acetyltransferase | Acetyl-CoA + H2O + 2,3,4,5-Tetrahydrodipicolinate => CoA + N-Acetyl-L-2-amino-6-oxopimelate | cytosol | 2.3.1.89 | WP_075777440.1 | -
E N-acetyl-L,L-diaminopimelate aminotransferase | L-Glutamate + N-Acetyl-L-2-amino-6-oxopimelate <=> 2-Oxoglutarate + N6-Acetyl-LL-2,6-diaminoheptanedioate | cytosol | 2.6.1.- | WP_075776239.1 | -
N-acetyl-L,L-diaminopimelate deacetylase | H2O + N6-Acetyl-LL-2,6-diaminoheptanedioate <=> LL-2,6-Diaminoheptanedioate + Acetate | cytosol | 3.5.1.47 | - | -